L-histidine biosynthesis in Hoyosella subflava DQS3-9A1

Class: Amino-acid biosynthesis. Proteins placed by automatic annotation (unreviewed entries).

Sub-pathway: L-histidine from 5-phospho-alpha-D-ribose 1-diphosphate
Step 1 of 9: ATP phosphoribosyltransferase (EC 2.4.2.17). Genes: hisG (AS9A_1989, F6ENX2)
  1-(5-phospho-beta-D-ribosyl)-ATP + diphosphate = 5-phospho-alpha-D-ribose 1-diphosphate + ATP [RHEA:18473]
Step 2 of 9: phosphoribosyl-ATP diphosphatase (EC 3.6.1.31). Genes: hisE (AS9A_1988, F6ENX1)
  1-(5-phospho-beta-D-ribosyl)-ATP + H2O = 1-(5-phospho-beta-D-ribosyl)-5'-AMP + diphosphate + H(+) [RHEA:22828]
Step 3 of 9: phosphoribosyl-AMP cyclohydrolase (EC 3.5.4.19); phosphoribosyl-ATP diphosphatase (EC 3.6.1.31). Genes: hisI (AS9A_1447, F6EH62)
  1-(5-phospho-beta-D-ribosyl)-5'-AMP + H2O = 1-(5-phospho-beta-D-ribosyl)-5-[(5-phospho-beta-D-ribosylamino)methylideneamino]imidazole-4-carboxamide [RHEA:20049]
  1-(5-phospho-beta-D-ribosyl)-ATP + H2O = 1-(5-phospho-beta-D-ribosyl)-5'-AMP + diphosphate + H(+) [RHEA:22828]
Step 4 of 9: 1-(5-phosphoribosyl)-5-[(5-phosphoribosylamino)methylideneamino]imidazole-4-carboxamide isomerase (EC 5.3.1.16). Genes: hisA (AS9A_1444, F6EH59)
  1-(5-phospho-beta-D-ribosyl)-5-[(5-phospho-beta-D-ribosylamino)methylideneamino]imidazole-4-carboxamide = 5-[(5-phospho-1-deoxy-D-ribulos-1-ylimino)methylamino]-1-(5-phospho-beta-D-ribosyl)imidazole-4-carboxamide [RHEA:15469]
Step 5 of 9: imidazole glycerol-phosphate synthase (EC 4.3.2.10). Genes: hisF (AS9A_1446, F6EH61)
  5-[(5-phospho-1-deoxy-D-ribulos-1-ylimino)methylamino]-1-(5-phospho-beta-D-ribosyl)imidazole-4-carboxamide + L-glutamine = D-erythro-1-(imidazol-4-yl)glycerol 3-phosphate + 5-amino-1-(5-phospho-beta-D-ribosyl)imidazole-4-carboxamide + L-glutamate + H(+) [RHEA:24793]
Step 5 of 9: imidazole glycerol-phosphate synthase (EC 4.3.2.10); glutaminase (EC 3.5.1.2). Genes: hisH (AS9A_1442, F6EH57)
  5-[(5-phospho-1-deoxy-D-ribulos-1-ylimino)methylamino]-1-(5-phospho-beta-D-ribosyl)imidazole-4-carboxamide + L-glutamine = D-erythro-1-(imidazol-4-yl)glycerol 3-phosphate + 5-amino-1-(5-phospho-beta-D-ribosyl)imidazole-4-carboxamide + L-glutamate + H(+) [RHEA:24793]
  L-glutamine + H2O = L-glutamate + NH4(+) [RHEA:15889]
Step 6 of 9: imidazoleglycerol-phosphate dehydratase (EC 4.2.1.19). Genes: hisB (AS9A_1440, F6EH55)
  D-erythro-1-(imidazol-4-yl)glycerol 3-phosphate = 3-(imidazol-4-yl)-2-oxopropyl phosphate + H2O [RHEA:11040]
Step 7 of 9: histidinol-phosphate transaminase (EC 2.6.1.9). Genes: hisC (AS9A_1439, F6EH54)
  L-histidinol phosphate + 2-oxoglutarate = 3-(imidazol-4-yl)-2-oxopropyl phosphate + L-glutamate [RHEA:23744]
Step 9 of 9: histidinol dehydrogenase (EC 1.1.1.23). Genes: hisD (AS9A_1438, F6EH53)
  L-histidinol + 2 NAD(+) + H2O = L-histidine + 2 NADH + 3 H(+) [RHEA:20641]
